# SIGLEC5
Organism: Sus scrofa

Ligands in cell-cell communication lists:
1. C1QA (Complement C1q subcomponent subunit A): listed by ConnectomeDB2025; inferred from the human pair; PMID 28325905
2. C1QB: listed by ConnectomeDB2025; inferred from the human pair; PMID 28325905
3. C1QC: listed by ConnectomeDB2025; inferred from the human pair; PMID 28325905
4. CD24: listed by ConnectomeDB2025; inferred from the human pair; PMID 20351695
5. LGALS3BP: listed by ConnectomeDB2025; inferred from the human pair; PMID 25320078
6. S100A9: listed by ConnectomeDB2025; inferred from the human pair; PMID 24216507
7. SELPLG: listed by ConnectomeDB2025; inferred from the human pair; PMID 27892504